Organism: Shinella fusca. Proteins placed by automatic annotation (unreviewed entries).

Sub-pathway: 3-deoxy-D-manno-octulosonate from D-ribulose 5-phosphate
Step 2 of 3: 3-deoxy-8-phosphooctulonate synthase (EC 2.5.1.55). Genes: kdsA (HNQ66_001134, A0A7W8DUB1)
  D-arabinose 5-phosphate + phosphoenolpyruvate + H2O = 3-deoxy-alpha-D-manno-2-octulosonate-8-phosphate + phosphate [RHEA:14053]

Pathway: 3-deoxy-D-manno-octulosonate biosynthesis (carbohydrate biosynthesis) in Shinella fusca.
